Organism: Elaphomyces granulatus. Proteins placed by automatic annotation (unreviewed entries).

Other members. Genes: Egran_03306 (A0A232LYP0), Egran_01397 (A0A232M419)

Pathway: protein neddylation (protein modification) in Elaphomyces granulatus.
